L-valine biosynthesis in Bifidobacterium bohemicum DSM 22767

Class: Amino-acid biosynthesis. Proteins placed by automatic annotation (unreviewed entries).

Sub-pathway: L-valine from pyruvate
Step 4 of 4: branched-chain-amino-acid transaminase (EC 2.6.1.42). Genes: BBOH_0221 (A0A086ZJP9)
  L-leucine + 2-oxoglutarate = 4-methyl-2-oxopentanoate + L-glutamate [RHEA:18321]
  L-valine + 2-oxoglutarate = 3-methyl-2-oxobutanoate + L-glutamate [RHEA:24813]
  L-isoleucine + 2-oxoglutarate = (S)-3-methyl-2-oxopentanoate + L-glutamate [RHEA:24801]
